# RNA polymerase - Durio zibethinus (durian)
KEGG pathway dzi03020
Organism: Durio zibethinus (durian) (Eukaryotes > Plants > Eudicots > Mallow family)
Projected from a reference pathway through KEGG orthologs, so not all of it need apply to this organism.
Class: Genetic Information Processing > Transcription

## Genes
  111294158: DNA-directed RNA polymerase I subunit 1-like [K02999; EC 2.7.7.6]
  111312830: DNA-directed RNA polymerase I subunit RPA12 isoform X1 [K03000]
  NRPA2 (111298004): DNA-directed RNA polymerase I subunit 2 isoform X1 [K03002; EC 2.7.7.6]
  111289354: DNA-directed RNA polymerase I subunit RPA49 [K03005]
  111300133: DNA-directed RNA polymerase II subunit 1 [K03006; EC 2.7.7.6]
  111287455: DNA-directed RNA polymerases I, II, and III subunit RPABC5 [K03007]
  NRPB11 (111304504): DNA-directed RNA polymerases II, IV and V subunit 11 [K03008]
  111313246: DNA-directed RNA polymerases II, IV and V subunit 11-like [K03008]
  111275357: DNA-directed RNA polymerases II, IV and V subunit 12 [K03009]
  111280523: DNA-directed RNA polymerases II, IV and V subunit 12 [K03009]
  NRPB2 (111280340): DNA-directed RNA polymerase II subunit RPB2 isoform X1 [K03010; EC 2.7.7.6]
  111282731: DNA-directed RNA polymerases II, IV and V subunit 3 [K03011]
  111308973: LOW QUALITY PROTEIN: DNA-directed RNA polymerases II, IV and V subunit 3-like [K03011]
  111274070: DNA-directed RNA polymerases IV and V subunit 4-like isoform X1 [K03012]
  111274297: DNA-directed RNA polymerases IV and V subunit 4-like [K03012]
  111299822: DNA-directed RNA polymerase II subunit 4-like isoform X1 [K03012]
  111316917: DNA-directed RNA polymerase II subunit 4 [K03012]
  111285044: DNA-directed RNA polymerases II and IV subunit 5A-like [K03013]
  111295539: DNA-directed RNA polymerase V subunit 5A-like isoform X1 [K03013]
  111303191: DNA-directed RNA polymerases II and IV subunit 5A [K03013]
  RPB5E (111309996): DNA-directed RNA polymerase V subunit 5C-like [K03013]
  111309997: DNA-directed RNA polymerase V subunit 5C-like [K03013]
  111311467: DNA-directed RNA polymerase V subunit 5A-like [K03013]
  111281381: DNA-directed RNA polymerases II and V subunit 6B-like [K03014]
  111316550: DNA-directed RNA polymerases II, IV and V subunit 6A-like [K03014]
  111293314: DNA-directed RNA polymerase II subunit RPB7-like [K03015]
  NRPB7 (111303667): DNA-directed RNA polymerase II subunit RPB7 [K03015]
  111276035: DNA-directed RNA polymerases II, IV and V subunit 8B-like [K03016]
  111298896: DNA-directed RNA polymerases II, IV and V subunit 8B-like [K03016]
  NRPB9A (111279317): DNA-directed RNA polymerases II, IV and V subunit 9B-like [K03017]
  111298590: DNA-directed RNA polymerases II, IV and V subunit 9A [K03017]
  NRPC1 (111303581): DNA-directed RNA polymerase III subunit 1 isoform X1 [K03018; EC 2.7.7.6]
  111304862: DNA-directed RNA polymerase III subunit RPC10-like [K03019]
  111286511: DNA-directed RNA polymerases I and III subunit RPAC2-like [K03020]
  111303706: DNA-directed RNA polymerases I and III subunit RPAC2-like [K03020]
  NRPC2 (111297377): DNA-directed RNA polymerase III subunit 2 isoform X1 [K03021; EC 2.7.7.6]
  111283562: DNA-directed RNA polymerase III subunit RPC8-like [K03022]
  111283564: DNA-directed RNA polymerase III subunit RPC8-like [K03022]
  111305253: DNA-directed RNA polymerase III subunit RPC8 [K03022]
  111291066: DNA-directed RNA polymerase III subunit RPC3 isoform X1 [K03023]
  111274577: DNA-directed RNA polymerase III subunit RPC7-like isoform X1 [K03024]
  111278826: DNA-directed RNA polymerase III subunit RPC6 [K03025]
  111290643: DNA-directed RNA polymerase III subunit rpc4-like [K03026]
  111303060: uncharacterized protein LOC111303060 [K03026]
  RPAC43 (111275574): DNA-directed RNA polymerases I and III subunit RPAC1 [K03027]
  111286857: uncharacterized protein LOC111286857 [K03040; EC 2.7.7.6]
  rpoA (36165455): RNA polymerase alpha subunit [K03040; EC 2.7.7.6]
  rpoB (36165444): RNA polymerase beta subunit [K03043; EC 2.7.7.6]
  rpoC1 (36165388): RNA polymerase beta' subunit [K03046; EC 2.7.7.6]
  rpoC2 (36165487): RNA polymerase beta'' subunit [K03046; EC 2.7.7.6]
  111317165: DNA-directed RNA polymerase III subunit RPC5 [K14721]
  NRPD1A (111289816): DNA-directed RNA polymerase IV subunit 1 isoform X1 [K16250; EC 2.7.7.6]
  NRPD1B (111309979): DNA-directed RNA polymerase V subunit 1 isoform X1 [K16251; EC 2.7.7.6]
  111284700: DNA-directed RNA polymerases IV and V subunit 2-like isoform X1 [K16252; EC 2.7.7.6]
  111306692: DNA-directed RNA polymerase V subunit 7-like isoform X1 [K16253]
  111307368: DNA-directed RNA polymerase V subunit 7-like isoform X1 [K16253]
  111309937: DNA-directed RNA polymerase V subunit 7-like [K16253]
  111309942: DNA-directed RNA polymerase V subunit 7-like [K16253]
  111318616: DNA-directed RNA polymerase V subunit 7-like [K16253]
  111291568: DNA-directed RNA polymerase III subunit RPC9-like [K25304]
  111291584: DNA-directed RNA polymerase III subunit RPC9-like [K25304]
